Pathway: Pyrimidine metabolism - Peptoniphilus equinus
KEGG pathway pequ00240
Organism: Peptoniphilus equinus (Prokaryotes > Bacteria > other Bacillota > Peptoniphilus)
The steps and any description are KEGG's general ones. This genome's genes are matched to them by orthology.
Class: Metabolism > Nucleotide metabolism

De novo pyrimidine biosynthesis, glutamine (+ PRPP) => UMP (module M00051, partly present):
1) L-Glutamine => Carbamoyl phosphate. Reaction R00575. No gene is listed for this step.
2) Carbamoyl phosphate => N-Carbamoyl-L-aspartate. Carbamoyl phosphate + L-Aspartate <=> Orthophosphate + N-Carbamoyl-L-aspartate (R01397, EC 2.1.3.2). Catalysed by aspartate carbamoyltransferase catalytic subunit: pyrB (O6R05_07250); aspartate carbamoyltransferase regulatory subunit: O6R05_07245.
3) N-Carbamoyl-L-aspartate <=> (S)-Dihydroorotate. (S)-Dihydroorotate + H2O <=> N-Carbamoyl-L-aspartate (R01993, EC 3.5.2.3). Catalysed by dihydroorotase: O6R05_07725.
4) (S)-Dihydroorotate <=> Orotate. (S)-Dihydroorotate + NAD+ <=> Orotate + H+ + NADH (R01869, EC 1.3.1.14). Catalysed by dihydroorotate dehydrogenase electron transfer subunit: O6R05_07240; dihydroorotate dehydrogenase (NAD+) catalytic subunit: O6R05_07235.
5) Orotate + 5-Phospho-alpha-D-ribose 1-diphosphate <=> Orotidine 5'-phosphate. Orotidine 5'-phosphate + Diphosphate <=> Orotate + 5-Phospho-alpha-D-ribose 1-diphosphate (R01870, EC 2.4.2.10). Catalysed by orotate phosphoribosyltransferase: pyrE (O6R05_05630).
6) Orotidine 5'-phosphate => UMP. Orotidine 5'-phosphate <=> UMP + CO2 (R00965, EC 4.1.1.23). Catalysed by orotidine-5'-phosphate decarboxylase: pyrF (O6R05_05635).

Pyrimidine deoxyribonucleotide biosynthesis, UDP => dTTP (module M00938, partly present):
1) UDP => dUDP. dUDP + Thioredoxin disulfide + H2O <=> Thioredoxin + UDP (R02018, EC 1.17.4.1). Catalysed by ribonucleoside-diphosphate reductase alpha chain: O6R05_04035; ribonucleoside-diphosphate reductase beta chain: O6R05_04030.
2) dUDP <=> dUTP. Reaction R02331. No gene is listed for this step.
3) dUTP => dUMP. dUTP + H2O <=> dUMP + Diphosphate (R02100, EC 3.6.1.23). Catalysed by dUTP diphosphatase: dut (O6R05_03805).
4) dUMP => dTMP. 5,10-Methylenetetrahydrofolate + dUMP + NADPH + H+ <=> Tetrahydrofolate + dTMP + NADP+ (R06613, EC 2.1.1.148). Catalysed by thymidylate synthase (FAD): thyX (O6R05_05855).
5) dTMP => dTDP. ATP + dTMP <=> ADP + dTDP (R02094, EC 2.7.4.9). Catalysed by dTMP kinase: tmk (O6R05_07085).
6) dTDP <=> dTTP. Reaction R02093. No gene is listed for this step.

Pyrimidine ribonucleotide biosynthesis, UMP => UDP/UTP,CDP/CTP (module M00052, partly present):
1) UMP <=> UDP. ATP + UMP <=> ADP + UDP (R00158, EC 2.7.4.22). Catalysed by uridylate kinase: pyrH (O6R05_03720).
2) UDP <=> UTP. Reaction R00156. No gene is listed for this step.
3) UTP => CTP. ATP + UTP + Ammonia <=> ADP + Orthophosphate + CTP (R00571, EC 6.3.4.2). Catalysed by CTP synthase: O6R05_05875. Alternatively: ATP + UTP + L-Glutamine + H2O <=> ADP + Orthophosphate + CTP + L-Glutamate (R00573, EC 6.3.4.2). Catalysed by CTP synthase: O6R05_05875.
4) CTP <=> CDP. Reaction R00570. No gene is listed for this step.

Further reactions:
- 5,6-Dihydrouracil <=> 3-Ureidopropionate. 5,6-Dihydrouracil + H2O <=> 3-Ureidopropionate (R02269, EC 3.5.2.2). Catalysed by dihydropyrimidinase: hydA (O6R05_07660), hydA (O6R05_03280).
- (R)-5,6-Dihydrothymine <=> (R)-3-Ureidoisobutyrate. (R)-5,6-Dihydrothymine + H2O <=> (R)-3-Ureidoisobutyrate (R03055, EC 3.5.2.2). Catalysed by dihydropyrimidinase: hydA.
- Uracil => UMP. UMP + Diphosphate <=> Uracil + 5-Phospho-alpha-D-ribose 1-diphosphate (R00966, EC 2.4.2.9). Catalysed by uracil phosphoribosyltransferase: upp (O6R05_01625); pyrimidine operon attenuation protein / uracil phosphoribosyltransferase: pyrR (O6R05_03940).
- UMP => Uridine. UMP + H2O <=> Uridine + Orthophosphate (R00963, EC 3.1.3.5). Catalysed by 5'/3'-nucleotidase: surE (O6R05_08135).
- Uridine => UMP. ATP + Uridine <=> ADP + UMP (R00964, EC 2.7.1.48). Catalysed by uridine kinase: udk (O6R05_01985).
- Uracil <=> Pseudouridine 5'-phosphate. Uracil + D-Ribose 5-phosphate <=> Pseudouridine 5'-phosphate + H2O (R01055, EC 4.2.1.70). Catalysed by pseudouridylate synthase: O6R05_03115.
- Uridine => UMP. UTP + Uridine <=> UDP + UMP (R00967). Catalysed by uridine kinase: udk.
- Uridine => UMP. GTP + Uridine <=> GDP + UMP (R00968, EC 2.7.1.48). Catalysed by uridine kinase: udk.
- Uridine => UMP. ITP + Uridine <=> IDP + UMP (R00970). Catalysed by uridine kinase: udk.
- Uridine <=> Uracil. Uridine + Orthophosphate <=> Uracil + alpha-D-Ribose 1-phosphate (R01876, EC 2.4.2.2). Catalysed by pyrimidine-nucleoside phosphorylase: O6R05_03375.
- Uridine => UMP. dGTP + Uridine <=> dGDP + UMP (R01880). Catalysed by uridine kinase: udk.
- Uridine => UMP. dTTP + Uridine <=> dTDP + UMP (R02097). Catalysed by uridine kinase: udk.
- Uridine => UMP. dCTP + Uridine <=> dCDP + UMP (R02327). Catalysed by uridine kinase: udk.
- Uridine => UMP. dUTP + Uridine <=> dUDP + UMP (R02332). Catalysed by uridine kinase: udk.
- dUMP => dUDP. ATP + dUMP <=> ADP + dUDP (R02098, EC 2.7.4.9). Catalysed by dTMP kinase: tmk.
- dUMP => Deoxyuridine. dUMP + H2O <=> Deoxyuridine + Orthophosphate (R02102, EC 3.1.3.5). Catalysed by 5'/3'-nucleotidase: surE.
- Deoxyuridine => dUMP. ATP + Deoxyuridine <=> ADP + dUMP (R02099, EC 2.7.1.21). Catalysed by thymidine kinase: O6R05_03105.
- Deoxyuridine <=> Uracil. Deoxyuridine + Orthophosphate <=> Uracil + 2-Deoxy-D-ribose 1-phosphate (R02484, EC 2.4.2.2). Catalysed by pyrimidine-nucleoside phosphorylase: O6R05_03375.
- dTMP => Thymidine. dTMP + H2O <=> Thymidine + Orthophosphate (R01569, EC 3.1.3.5). Catalysed by 5'/3'-nucleotidase: surE.
- Thymidine => dTMP. ATP + Thymidine <=> ADP + dTMP (R01567, EC 2.7.1.21). Catalysed by thymidine kinase: O6R05_03105.
- Thymidine <=> Thymine + 2-Deoxy-D-ribose 1-phosphate. Thymidine + Orthophosphate <=> Thymine + 2-Deoxy-D-ribose 1-phosphate (R01570, EC 2.4.2.2). Catalysed by pyrimidine-nucleoside phosphorylase: O6R05_03375.
- dTTP => dTMP. dTTP + H2O <=> dTMP + Diphosphate (R11323, EC 3.6.1.-). Catalysed by nucleoside triphosphate pyrophosphatase: O6R05_03180.
- UTP => UMP. UTP + H2O <=> UMP + Diphosphate (R00662, EC 3.6.1.-). Catalysed by nucleoside triphosphate pyrophosphatase: O6R05_03180.
- UTP => dUTP. UTP + Formate <=> dUTP + CO2 + H2O (R11635, EC 1.1.98.6). Catalysed by ribonucleoside-triphosphate reductase (formate): nrdD (O6R05_04130).
- CTP => CMP. CTP + H2O <=> CMP + Diphosphate (R00515, EC 3.6.1.-). Catalysed by nucleoside triphosphate pyrophosphatase: O6R05_03180.
- Cytosine <=> Cytidine. Cytidine + Orthophosphate <=> Cytosine + alpha-D-Ribose 1-phosphate (R02296, EC 2.4.2.2). Catalysed by pyrimidine-nucleoside phosphorylase: O6R05_03375.
- Cytidine => CMP. ATP + Cytidine <=> ADP + CMP (R00513, EC 2.7.1.48). Catalysed by uridine kinase: udk.
- CMP => Cytidine. CMP + H2O <=> Cytidine + Orthophosphate (R00511, EC 3.1.3.5). Catalysed by 5'/3'-nucleotidase: surE.
- Cytidine => CMP. UTP + Cytidine <=> UDP + CMP (R00516). Catalysed by uridine kinase: udk.
- CMP <=> CDP. ATP + CMP <=> ADP + CDP (R00512, EC 2.7.4.25). Catalysed by CMP/dCMP kinase: cmk (O6R05_03410).
- CDP => dCDP. dCDP + Thioredoxin disulfide + H2O <=> Thioredoxin + CDP (R02024, EC 1.17.4.1). Catalysed by ribonucleoside-diphosphate reductase alpha chain: O6R05_04035; ribonucleoside-diphosphate reductase beta chain: O6R05_04030.
- dCMP => dUMP. dCMP + H2O <=> dUMP + Ammonia (R01663, EC 3.5.4.12). Catalysed by dCMP deaminase: O6R05_00550.
- dCMP => Deoxycytidine. dCMP + H2O <=> Deoxycytidine + Orthophosphate (R01664, EC 3.1.3.5). Catalysed by 5'/3'-nucleotidase: surE.
- dCMP <=> dCDP. ATP + dCMP <=> ADP + dCDP (R01665, EC 2.7.4.25). Catalysed by CMP/dCMP kinase: cmk.
- Deoxycytidine => Deoxyuridine. Deoxycytidine + H2O <=> Deoxyuridine + Ammonia (R02485, EC 3.5.4.5). Catalysed by cytidine deaminase: cdd (O6R05_02210).
- Cytidine => CMP. GTP + Cytidine <=> GDP + CMP (R00517, EC 2.7.1.48). Catalysed by uridine kinase: udk.
- Cytidine => CMP. dATP + Cytidine <=> dADP + CMP (R01548). Catalysed by uridine kinase: udk.
- Cytidine => Uridine. Cytidine + H2O <=> Uridine + Ammonia (R01878, EC 3.5.4.5). Catalysed by cytidine deaminase: cdd.
- Cytidine => CMP. dGTP + Cytidine <=> dGDP + CMP (R02091). Catalysed by uridine kinase: udk.
- Cytidine => CMP. dCTP + Cytidine <=> dCDP + CMP (R02371). Catalysed by uridine kinase: udk.
- Cytidine => CMP. dUTP + Cytidine <=> dUDP + CMP (R02372). Catalysed by uridine kinase: udk.
- CTP => dCTP. CTP + Formate <=> dCTP + CO2 + H2O (R11636, EC 1.1.98.6). Catalysed by ribonucleoside-triphosphate reductase (formate): nrdD.
- Pseudouridine => Pseudouridine 5'-phosphate. ATP + Pseudouridine <=> ADP + Pseudouridine 5'-phosphate (R03315, EC 2.7.1.83). Catalysed by pseudouridine kinase: O6R05_03110.
- 2',3'-Cyclic UMP => 3'-UMP. 2',3'-Cyclic UMP + H2O <=> 3'-UMP (R03538, EC 3.1.4.16). Catalysed by 2',3'-cyclic-nucleotide 2'-phosphodiesterase / 3'-nucleotidase: O6R05_05520, O6R05_04975.
- 3'-UMP => Uridine. 3'-UMP + H2O <=> Uridine + Orthophosphate (R01877, EC 3.1.3.6). Catalysed by 2',3'-cyclic-nucleotide 2'-phosphodiesterase / 3'-nucleotidase: O6R05_05520, O6R05_04975; 5'/3'-nucleotidase: surE.
- 2',3'-Cyclic CMP => 3'-CMP. 2',3'-Cyclic CMP + H2O <=> 3'-CMP (R03929, EC 3.1.4.16). Catalysed by 2',3'-cyclic-nucleotide 2'-phosphodiesterase / 3'-nucleotidase: O6R05_05520, O6R05_04975.
- 3'-CMP => Cytidine. 3'-CMP + H2O <=> Cytidine + Orthophosphate (R02370, EC 3.1.3.6). Catalysed by 2',3'-cyclic-nucleotide 2'-phosphodiesterase / 3'-nucleotidase: O6R05_05520, O6R05_04975; 5'/3'-nucleotidase: surE.
